DNA damage response > nucleotide excision repair (NER) > multi-functional TFIIh complex > core module > subunit SSL2/XPB
Oryza sativa Japonica Group, MapMan bin assignment (MapMan store resource 541)

Identifier: 14.6.3.2.3
Parent bin: DNA damage response > nucleotide excision repair (NER) > multi-functional TFIIh complex > core module

Genes assigned to this bin (1):
- LOC4325640 (general transcription and DNA repair factor IIH helicase/translocase subunit XPB1)
